Cell Envelope Biosynthesis in Erythrobacter gangjinensis CGMCC1 15024
Subsystem of EMBL GEMs Erythrobacter gangjinensis CGMCC1 15024, a genome-scale metabolic model of Erythrobacter gangjinensis CGMCC1 15024. It holds 116 reactions and 37 genes.
The model file names no subsystems; reactions are grouped by the subsystem or pathway that their identifiers have in BiGG, VMH, KEGG or MetaCyc, so a group may be only a fragment of its pathway.

1. 3-oxoacyl-[acyl-carrier-protein] reductase (n-C4:0) (3OAR40), EC 1.1.1.100
   Acetoacetyl-ACP + H+ + NADPH <-> (3R)-3-Hydroxyacyl-[acyl-carrier protein] + NADP+  (cytosol)
   Genes: WP_047005465.1 or WP_047005555.1 or WP_047006795.1

2. 3-hydroxyacyl-[acyl-carrier-protein] dehydratase (n-C4:0) (3HAD40), EC 4.2.1.58
   (3R)-3-Hydroxyacyl-[acyl-carrier protein] -> But-2-enoyl-[acyl-carrier protein] + H2O  (cytosol)
   Genes: WP_047005966.1

3. Enoyl-[acyl-carrier-protein] reductase (NADH) (n-C4:0) (EAR40x), EC 2.3.1.-
   But-2-enoyl-[acyl-carrier protein] + H+ + NADH -> Butyryl-ACP (n-C4:0ACP) + NAD+  (cytosol)
   Genes: WP_047006958.1 or WP_071961154.1

4. 3-oxoacyl-[acyl-carrier-protein] synthase (n-C6:0) (3OAS60), EC 2.3.1.86
   Butyryl-ACP (n-C4:0ACP) + H+ + Malonyl-[acyl-carrier protein] -> 3-Oxohexanoyl-[acyl-carrier protein] + Acyl carrier protein + CO2  (cytosol)
   Genes: WP_047005940.1 or WP_047006042.1 or WP_047007248.1

5. 3-oxoacyl-[acyl-carrier-protein] reductase (n-C6:0) (3OAR60), EC 2.3.1.86
   3-Oxohexanoyl-[acyl-carrier protein] + H+ + NADPH <-> (R)-3-Hydroxyhexanoyl-[acyl-carrier protein] + NADP+  (cytosol)
   Genes: WP_047005465.1 or WP_047005555.1 or WP_047006795.1

6. 3-hydroxyacyl-[acyl-carrier-protein] dehydratase (n-C6:0) (3HAD60), EC 4.2.1.59
   (R)-3-Hydroxyhexanoyl-[acyl-carrier protein] -> H2O + Trans-Hex-2-enoyl-[acyl-carrier protein]  (cytosol)
   Genes: WP_047005966.1

7. Enoyl-[acyl-carrier-protein] reductase (NADH) (n-C6:0) (EAR60x), EC 2.3.1.-
   H+ + NADH + Trans-Hex-2-enoyl-[acyl-carrier protein] -> Hexanoyl-ACP (n-C6:0ACP) + NAD+  (cytosol)
   Genes: WP_047006958.1 or WP_071961154.1

8. 3-oxoacyl-[acyl-carrier-protein] synthase (n-C8:0) (3OAS80), EC 2.3.1.86
   H+ + Hexanoyl-ACP (n-C6:0ACP) + Malonyl-[acyl-carrier protein] -> 3-Oxooctanoyl-[acyl-carrier protein] + Acyl carrier protein + CO2  (cytosol)
   Genes: WP_047005940.1 or WP_047006042.1 or WP_047007248.1

9. 3-oxoacyl-[acyl-carrier-protein] reductase (n-C8:0) (3OAR80), EC 2.3.1.86
   3-Oxooctanoyl-[acyl-carrier protein] + H+ + NADPH <-> (R)-3-Hydroxyoctanoyl-[acyl-carrier protein] + NADP+  (cytosol)
   Genes: WP_047005465.1 or WP_047005555.1 or WP_047006795.1

10. 3-hydroxyacyl-[acyl-carrier-protein] dehydratase (n-C8:0) (3HAD80), EC 4.2.1.59
   (R)-3-Hydroxyoctanoyl-[acyl-carrier protein] -> H2O + Trans-Oct-2-enoyl-[acyl-carrier protein]  (cytosol)
   Genes: WP_047005966.1

11. Enoyl-[acyl-carrier-protein] reductase (NADH) (n-C8:0) (EAR80x), EC 2.3.1.-
   H+ + NADH + Trans-Oct-2-enoyl-[acyl-carrier protein] -> NAD+ + Octanoyl-ACP (n-C8:0ACP)  (cytosol)
   Genes: WP_047006958.1 or WP_071961154.1

12. 3-oxoacyl-[acyl-carrier-protein] synthase (n-C10:0) (3OAS100), EC 2.3.1.86
   H+ + Malonyl-[acyl-carrier protein] + Octanoyl-ACP (n-C8:0ACP) -> 3-Oxodecanoyl-[acyl-carrier protein] + Acyl carrier protein + CO2  (cytosol)
   Genes: WP_047005940.1 or WP_047006042.1 or WP_047007248.1

13. 3-oxoacyl-[acyl-carrier-protein] reductase (n-C10:0) (3OAR100), EC 2.3.1.86
   3-Oxodecanoyl-[acyl-carrier protein] + H+ + NADPH <-> (R)-3-Hydroxydecanoyl-[acyl-carrier protein] + NADP+  (cytosol)
   Genes: WP_047005465.1 or WP_047005555.1 or WP_047006795.1

14. 3-hydroxyacyl-[acyl-carrier-protein] dehydratase (n-C10:0) (3HAD100), EC 4.2.1.59
   (R)-3-Hydroxydecanoyl-[acyl-carrier protein] -> H2O + Trans-Dec-2-enoyl-[acyl-carrier protein]  (cytosol)
   Genes: WP_047005966.1

15. Enoyl-[acyl-carrier-protein] reductase (NADH) (n-C10:0) (EAR100x), EC 2.3.1.-
   H+ + NADH + Trans-Dec-2-enoyl-[acyl-carrier protein] -> Decanoyl-ACP (n-C10:0ACP) + NAD+  (cytosol)
   Genes: WP_047006958.1 or WP_071961154.1

16. 3-oxoacyl-[acyl-carrier-protein] synthase (n-C12:0) (3OAS120), EC 2.3.1.86
   Decanoyl-ACP (n-C10:0ACP) + H+ + Malonyl-[acyl-carrier protein] -> 3-Oxododecanoyl-[acyl-carrier protein] + Acyl carrier protein + CO2  (cytosol)
   Genes: WP_047005940.1 or WP_047006042.1 or WP_047007248.1

17. 3-oxoacyl-[acyl-carrier-protein] reductase (n-C12:0) (3OAR120), EC 2.3.1.86
   3-Oxododecanoyl-[acyl-carrier protein] + H+ + NADPH <-> (R)-3-Hydroxydodecanoyl-[acyl-carrier protein] + NADP+  (cytosol)
   Genes: WP_047005465.1 or WP_047005555.1 or WP_047006795.1

18. 3-hydroxyacyl-[acyl-carrier-protein] dehydratase (n-C12:0) (3HAD120), EC 4.2.1.59
   (R)-3-Hydroxydodecanoyl-[acyl-carrier protein] -> H2O + Trans-Dodec-2-enoyl-[acyl-carrier protein]  (cytosol)
   Genes: WP_047005966.1

19. Enoyl-[acyl-carrier-protein] reductase (NADH) (n-C12:0) (EAR120x), EC 2.3.1.-
   H+ + NADH + Trans-Dodec-2-enoyl-[acyl-carrier protein] -> Dodecanoyl-ACP (n-C12:0ACP) + NAD+  (cytosol)
   Genes: WP_047006958.1 or WP_071961154.1

20. 3-oxoacyl-[acyl-carrier-protein] synthase (n-C14:0) (3OAS140), EC 2.3.1.86
   Dodecanoyl-ACP (n-C12:0ACP) + H+ + Malonyl-[acyl-carrier protein] -> 3-Oxotetradecanoyl-[acyl-carrier protein] + Acyl carrier protein + CO2  (cytosol)
   Genes: WP_047005940.1 or WP_047006042.1 or WP_047007248.1

21. 3-oxoacyl-[acyl-carrier-protein] reductase (n-C14:0) (3OAR140), EC 2.3.1.86
   3-Oxotetradecanoyl-[acyl-carrier protein] + H+ + NADPH <-> (R)-3-Hydroxytetradecanoyl-[acyl-carrier protein] + NADP+  (cytosol)
   Genes: WP_047005465.1 or WP_047005555.1 or WP_047006795.1

22. 3-hydroxyacyl-[acyl-carrier-protein] dehydratase (n-C14:0) (3HAD140), EC 4.2.1.59
   (R)-3-Hydroxytetradecanoyl-[acyl-carrier protein] -> H2O + Trans-Tetradec-2-enoyl-[acyl-carrier protein]  (cytosol)
   Genes: WP_047005966.1

23. Enoyl-[acyl-carrier-protein] reductase (NADH) (n-C14:0) (EAR140x), EC 2.3.1.-
   H+ + NADH + Trans-Tetradec-2-enoyl-[acyl-carrier protein] -> Myristoyl-ACP (n-C14:0ACP) + NAD+  (cytosol)
   Genes: WP_047006958.1 or WP_071961154.1

24. 3-oxoacyl-[acyl-carrier-protein] synthase (n-C16:0) (3OAS160), EC 2.3.1.86
   H+ + Malonyl-[acyl-carrier protein] + Myristoyl-ACP (n-C14:0ACP) -> 3-Oxohexadecanoyl-[acyl-carrier protein] + Acyl carrier protein + CO2  (cytosol)
   Genes: WP_047005940.1 or WP_047006042.1 or WP_047007248.1

25. 3-oxoacyl-[acyl-carrier-protein] reductase (n-C16:0) (3OAR160), EC 2.3.1.86
   3-Oxohexadecanoyl-[acyl-carrier protein] + H+ + NADPH <-> R-3-hydroxypalmitoyl-[acyl-carrier protein] + NADP+  (cytosol)
   Genes: WP_047005465.1 or WP_047005555.1 or WP_047006795.1

26. 3-hydroxyacyl-[acyl-carrier-protein] dehydratase (n-C16:0) (3HAD160), EC 4.2.1.59
   R-3-hydroxypalmitoyl-[acyl-carrier protein] -> H2O + Trans-Hexadec-2-enoyl-[acyl-carrier protein]  (cytosol)
   Genes: WP_047005966.1

27. Enoyl-[acyl-carrier-protein] reductase (NADH) (n-C16:0) (EAR160x), EC 1.3.1.9
   H+ + NADH + Trans-Hexadec-2-enoyl-[acyl-carrier protein] -> NAD+ + Palmitoyl-ACP (n-C16:0ACP)  (cytosol)
   Genes: WP_047006958.1 or WP_071961154.1

28. 3-oxoacyl-[acyl-carrier-protein] synthase (n-C18:0) (3OAS180), EC 2.3.1.41
   H+ + Malonyl-[acyl-carrier protein] + Palmitoyl-ACP (n-C16:0ACP) -> 3-Oxooctadecanoyl-[acyl-carrier protein] + Acyl carrier protein + CO2  (cytosol)
   Genes: WP_047005940.1 or WP_047006042.1 or WP_047007248.1

29. 3-oxoacyl-[acyl-carrier-protein] reductase (n-C18:0) (3OAR180), EC 1.1.1.100
   3-Oxooctadecanoyl-[acyl-carrier protein] + H+ + NADPH <-> (R)-3-Hydroxyoctadecanoyl-[acyl-carrier protein] + NADP+  (cytosol)
   Genes: WP_047005465.1 or WP_047005555.1 or WP_047006795.1

30. 3-hydroxyacyl-[acyl-carrier-protein] dehydratase (n-C18:0) (3HAD180), EC 4.2.1.61
   (R)-3-Hydroxyoctadecanoyl-[acyl-carrier protein] -> H2O + Trans-octadec-2-enoyl-[acyl-carrier protein]  (cytosol)
   Genes: WP_047005966.1

31. Enoyl-[acyl-carrier-protein] reductase (NADH) (n-C18:0) (EAR180x), EC 1.3.1.9
   H+ + NADH + Trans-octadec-2-enoyl-[acyl-carrier protein] -> NAD+ + Octadecanoyl-ACP (n-C18:0ACP)  (cytosol)
   Genes: WP_047006958.1 or WP_071961154.1

32. Enoyl-[acyl-carrier-protein] reductase (NADPH) (n-C18:0) (EAR180y), EC 1.3.1.10
   H+ + NADPH + Trans-octadec-2-enoyl-[acyl-carrier protein] -> NADP+ + Octadecanoyl-ACP (n-C18:0ACP)  (cytosol)
   Genes: WP_047006958.1

33. Acyl-[acyl-carrier-protein] synthetase (n-C14:0) (AACPS1), EC 6.2.1.20
   Acyl carrier protein + ATP + Tetradecanoate (n-C14:0) -> AMP + Myristoyl-ACP (n-C14:0ACP) + Diphosphate  (cytosol)
   Genes: WP_047006531.1

34. Acyl-[acyl-carrier-protein] synthetase  (n-C14:1) (AACPS2), EC 6.2.1.20
   Acyl carrier protein + ATP + Tetradecenoate (n-C14:1) -> AMP + Diphosphate + Cis-tetradec-7-enoyl-[acyl-carrier protein] (n-C14:1)  (cytosol)
   Genes: WP_047006531.1

35. 3-oxoacyl-[acyl-carrier-protein] synthase (n-C16:1) (3OAS161), EC 2.3.1.41
   H+ + Malonyl-[acyl-carrier protein] + Cis-tetradec-7-enoyl-[acyl-carrier protein] (n-C14:1) -> 3-oxo-cis-palm-9-eoyl-[acyl-carrier protein] + Acyl carrier protein + CO2  (cytosol)
   Genes: WP_047005940.1 or WP_047006042.1 or WP_047007248.1

36. 3-oxoacyl-[acyl-carrier-protein] reductase (n-C16:1) (3OAR161), EC 1.1.1.100
   3-oxo-cis-palm-9-eoyl-[acyl-carrier protein] + H+ + NADPH -> (R)-3-hydroxy-cis-palm-9-eoyl-[acyl-carrier protein] + NADP+  (cytosol)
   Genes: WP_047005465.1 or WP_047005555.1 or WP_047006795.1

37. 3-hydroxyacyl-[acyl-carrier-protein] dehydratase (n-C16:1) (3HAD161), EC 4.2.1.61
   (R)-3-hydroxy-cis-palm-9-eoyl-[acyl-carrier protein] -> H2O + Trans-3-cis-9-palmitoleoyl-[acyl-carrier protein]  (cytosol)
   Genes: WP_047005966.1

38. Enoyl-[acyl-carrier-protein] reductase (NADH) (n-C16:1) (EAR161x), EC 1.3.1.9
   H+ + NADH + Trans-3-cis-9-palmitoleoyl-[acyl-carrier protein] -> Cis-hexadec-9-enoyl-[acyl-carrier protein] (n-C16:1) + NAD+  (cytosol)
   Genes: WP_047006958.1 or WP_071961154.1

39. 3-oxoacyl-[acyl-carrier-protein] synthase (n-C18:1) (3OAS181), EC 2.3.1.179
   H+ + Cis-hexadec-9-enoyl-[acyl-carrier protein] (n-C16:1) + Malonyl-[acyl-carrier protein] -> 3-oxo-cis-vacc-11-enoyl-[acyl-carrier protein] + Acyl carrier protein + CO2  (cytosol)
   Genes: WP_047005940.1 or WP_047006042.1 or WP_047007248.1

40. 3-oxoacyl-[acyl-carrier-protein] reductase (n-C18:1) (3OAR181), EC 1.1.1.100
   3-oxo-cis-vacc-11-enoyl-[acyl-carrier protein] + H+ + NADPH -> (R)-3-hydroxy-cis-vacc-11-enoyl-[acyl-carrier protein] + NADP+  (cytosol)
   Genes: WP_047005465.1 or WP_047005555.1 or WP_047006795.1

41. 3-hydroxyacyl-[acyl-carrier-protein] dehydratase (n-C18:1) (3HAD181), EC 4.2.1.61
   (R)-3-hydroxy-cis-vacc-11-enoyl-[acyl-carrier protein] -> H2O + Trans-3-cis-11-vacceoyl-[acyl-carrier protein]  (cytosol)
   Genes: WP_047005966.1

42. Enoyl-[acyl-carrier-protein] reductase (NADH) (n-C18:1) (EAR181x), EC 1.3.1.9
   H+ + NADH + Trans-3-cis-11-vacceoyl-[acyl-carrier protein] -> NAD+ + Cis-octadec-11-enoyl-[acyl-carrier protein] (n-C18:1)  (cytosol)
   Genes: WP_047006958.1 or WP_071961154.1

43. Enoyl-[acyl-carrier-protein] reductase (NADPH) (n-C18:1) (EAR181y), EC 1.3.1.10
   H+ + NADPH + Trans-3-cis-11-vacceoyl-[acyl-carrier protein] -> NADP+ + Cis-octadec-11-enoyl-[acyl-carrier protein] (n-C18:1)  (cytosol)
   Genes: WP_047006958.1

44. Acyl-[acyl-carrier-protein] synthetase  (n-C16:0) (AACPS3), EC 6.2.1.20
   Acyl carrier protein + ATP + Hexadecanoate (n-C16:0) -> AMP + Palmitoyl-ACP (n-C16:0ACP) + Diphosphate  (cytosol)
   Genes: WP_047006531.1

45. Acyl-[acyl-carrier-protein] synthetase  (n-C16:1) (AACPS4)
   Acyl carrier protein + ATP + Hexadecenoate (n-C16:1) -> AMP + Cis-hexadec-9-enoyl-[acyl-carrier protein] (n-C16:1) + Diphosphate  (cytosol)
   Genes: WP_047006531.1

46. Acyl-[acyl-carrier-protein] synthetase  (n-C18:1) (AACPS5)
   Acyl carrier protein + ATP + Octadecenoate (n-C18:1) -> AMP + Cis-octadec-11-enoyl-[acyl-carrier protein] (n-C18:1) + Diphosphate  (cytosol)
   Genes: WP_047006531.1

47. Acyl-[acyl-carrier-protein] synthetase  (n-C18:0) (AACPS6), EC 6.2.1.20
   Acyl carrier protein + ATP + Octadecanoate (n-C18:0) -> AMP + Octadecanoyl-ACP (n-C18:0ACP) + Diphosphate  (cytosol)
   Genes: WP_047006531.1

48. Acyl-[acyl-carrier-protein] synthetase  (n-C12:0) (AACPS7), EC 6.2.1.
   Acyl carrier protein + ATP + Dodecanoate (n-C12:0) -> AMP + Dodecanoyl-ACP (n-C12:0ACP) + Diphosphate  (cytosol)
   Genes: WP_047006531.1

49. Acyl-[acyl-carrier-protein] synthetase  (n-C10:0) (AACPS8), EC 6.2.1.20
   Acyl carrier protein + ATP + Decanoate (n-C10:0) -> AMP + Decanoyl-ACP (n-C10:0ACP) + Diphosphate  (cytosol)
   Genes: WP_047006531.1

50. Acyl-[acyl-carrier-protein] synthetase  (n-C8:0) (AACPS9), EC 6.2.1.
   Acyl carrier protein + ATP + Octanoate (n-C8:0) -> AMP + Octanoyl-ACP (n-C8:0ACP) + Diphosphate  (cytosol)
   Genes: WP_047006531.1

51. Enoyl-[acyl-carrier-protein] reductase (NADPH) (n-C16:1) (EAR161y), EC 1.3.1.10
   H+ + NADPH + Trans-3-cis-9-palmitoleoyl-[acyl-carrier protein] -> Cis-hexadec-9-enoyl-[acyl-carrier protein] (n-C16:1) + NADP+  (cytosol)
   Genes: WP_047006958.1

52. Enoyl-[acyl-carrier-protein] reductase (NADPH) (n-C16:0) (EAR160y), EC 1.3.1.10
   H+ + NADPH + Trans-Hexadec-2-enoyl-[acyl-carrier protein] -> NADP+ + Palmitoyl-ACP (n-C16:0ACP)  (cytosol)
   Genes: WP_047006958.1

53. Enoyl-[acyl-carrier-protein] reductase (NADPH) (n-C14:0) (EAR140y), EC 2.3.1.86
   H+ + NADPH + Trans-Tetradec-2-enoyl-[acyl-carrier protein] -> Myristoyl-ACP (n-C14:0ACP) + NADP+  (cytosol)
   Genes: WP_047006958.1

54. Enoyl-[acyl-carrier-protein] reductase (NADPH) (n-C12:0) (EAR120y), EC 2.3.1.86
   H+ + NADPH + Trans-Dodec-2-enoyl-[acyl-carrier protein] -> Dodecanoyl-ACP (n-C12:0ACP) + NADP+  (cytosol)
   Genes: WP_047006958.1

55. Enoyl-[acyl-carrier-protein] reductase (NADPH) (n-C10:0) (EAR100y), EC 2.3.1.86
   H+ + NADPH + Trans-Dec-2-enoyl-[acyl-carrier protein] -> Decanoyl-ACP (n-C10:0ACP) + NADP+  (cytosol)
   Genes: WP_047006958.1

56. Trans-2-decenoyl-ACP isomerase (T2DECAI)
   Trans-Dec-2-enoyl-[acyl-carrier protein] <-> Cis-dec-3-enoyl-[acyl-carrier protein] (n-C10:1)  (cytosol)
   Genes: WP_047005966.1

57. 3-oxoacyl-[acyl-carrier-protein] synthase (n-C12:1) (3OAS121), EC 2.3.1.41
   Cis-dec-3-enoyl-[acyl-carrier protein] (n-C10:1) + H+ + Malonyl-[acyl-carrier protein] -> 3-oxo-cis-dodec-5-enoyl-[acyl-carrier protein] + Acyl carrier protein + CO2  (cytosol)
   Genes: WP_047005940.1 or WP_047006042.1 or WP_047007248.1

58. 3-oxoacyl-[acyl-carrier-protein] reductase (n-C12:1) (3OAR121), EC 1.1.1.100
   3-oxo-cis-dodec-5-enoyl-[acyl-carrier protein] + H+ + NADPH -> (R)-3-hydroxy-cis-dodec-5-enoyl-[acyl-carrier protein] + NADP+  (cytosol)
   Genes: WP_047005465.1 or WP_047005555.1 or WP_047006795.1

59. 3-hydroxyacyl-[acyl-carrier-protein] dehydratase (n-C12:1) (3HAD121), EC 4.2.1.61
   (R)-3-hydroxy-cis-dodec-5-enoyl-[acyl-carrier protein] -> H2O + Trans-3-cis-5-dodecenoyl-[acyl-carrier protein]  (cytosol)
   Genes: WP_047005966.1

60. Enoyl-[acyl-carrier-protein] reductase (NADH) (n-C12:1) (EAR121x), EC 1.3.1.9
   H+ + NADH + Trans-3-cis-5-dodecenoyl-[acyl-carrier protein] -> Cis-dodec-5-enoyl-[acyl-carrier protein] (n-C12:1) + NAD+  (cytosol)
   Genes: WP_047006958.1 or WP_071961154.1

61. 3-oxoacyl-[acyl-carrier-protein] synthase (n-C14:1) (3OAS141), EC 2.3.1.41
   Cis-dodec-5-enoyl-[acyl-carrier protein] (n-C12:1) + H+ + Malonyl-[acyl-carrier protein] -> 3-oxo-cis-myristol-7-eoyl-[acyl-carrier protein] + Acyl carrier protein + CO2  (cytosol)
   Genes: WP_047005940.1 or WP_047006042.1 or WP_047007248.1

62. 3-oxoacyl-[acyl-carrier-protein] reductase (n-C14:1) (3OAR141), EC 1.1.1.100
   3-oxo-cis-myristol-7-eoyl-[acyl-carrier protein] + H+ + NADPH -> (R)-3-hydroxy-cis-myristol-7-eoyl-[acyl-carrier protein] + NADP+  (cytosol)
   Genes: WP_047005465.1 or WP_047005555.1 or WP_047006795.1

63. 3-hydroxyacyl-[acyl-carrier-protein] dehydratase (n-C14:1) (3HAD141), EC 4.2.1.61
   (R)-3-hydroxy-cis-myristol-7-eoyl-[acyl-carrier protein] -> H2O + Trans-3-cis-7-myristoleoyl-[acyl-carrier protein]  (cytosol)
   Genes: WP_047005966.1

64. Enoyl-[acyl-carrier-protein] reductase (NADH) (n-C14:1) (EAR141x), EC 1.3.1.9
   H+ + NADH + Trans-3-cis-7-myristoleoyl-[acyl-carrier protein] -> NAD+ + Cis-tetradec-7-enoyl-[acyl-carrier protein] (n-C14:1)  (cytosol)
   Genes: WP_047006958.1 or WP_071961154.1

65. Enoyl-[acyl-carrier-protein] reductase (NADPH) (n-C14:1) (EAR141y), EC 1.3.1.10
   H+ + NADPH + Trans-3-cis-7-myristoleoyl-[acyl-carrier protein] -> NADP+ + Cis-tetradec-7-enoyl-[acyl-carrier protein] (n-C14:1)  (cytosol)
   Genes: WP_047006958.1

66. Enoyl-[acyl-carrier-protein] reductase (NADPH) (n-C12:1) (EAR121y), EC 1.3.1.10
   H+ + NADPH + Trans-3-cis-5-dodecenoyl-[acyl-carrier protein] -> Cis-dodec-5-enoyl-[acyl-carrier protein] (n-C12:1) + NADP+  (cytosol)
   Genes: WP_047006958.1

67. Enoyl-[acyl-carrier-protein] reductase (NADPH) (n-C8:0) (EAR80y), EC 2.3.1.86
   H+ + NADPH + Trans-Oct-2-enoyl-[acyl-carrier protein] -> NADP+ + Octanoyl-ACP (n-C8:0ACP)  (cytosol)
   Genes: WP_047006958.1

68. Enoyl-[acyl-carrier-protein] reductase (NADPH) (n-C6:0) (EAR60y), EC 2.3.1.86
   H+ + NADPH + Trans-Hex-2-enoyl-[acyl-carrier protein] -> Hexanoyl-ACP (n-C6:0ACP) + NADP+  (cytosol)
   Genes: WP_047006958.1

69. Enoyl-[acyl-carrier-protein] reductase (NADPH) (n-C4:0) (EAR40y), EC 2.3.1.86
   But-2-enoyl-[acyl-carrier protein] + H+ + NADPH -> Butyryl-ACP (n-C4:0ACP) + NADP+  (cytosol)
   Genes: WP_047006958.1

70. D-alanine-D-alanine ligase (reversible) (ALAALAr), EC 6.3.2.4
   2 D-Alanine + ATP <-> ADP + D-Alanyl-D-alanine + H+ + Phosphate  (cytosol)
   Genes: WP_047006296.1

71. UDP-N-acetylmuramoyl-L-alanyl-D-glutamyl-meso-2,6-diaminopimeloyl-D-alanyl-D-alanine synthetase (UGMDDS), EC 6.3.2.10
   D-Alanyl-D-alanine + ATP + UDP-N-acetylmuramoyl-L-alanyl-D-gamma-glutamyl-meso-2,6-diaminopimelate -> ADP + H+ + Phosphate + UDP-N-acetylmuramoyl-L-alanyl-D-glutamyl-meso-2,6-diaminopimeloyl-D-alanyl-D-alanine  (cytosol)
   Genes: WP_047006302.1

72. Phospho-N-acetylmuramoyl-pentapeptide-transferase (meso-2,6-diaminopimelate) (PAPPT3), EC 2.7.8.13
   Undecaprenyl phosphate + UDP-N-acetylmuramoyl-L-alanyl-D-glutamyl-meso-2,6-diaminopimeloyl-D-alanyl-D-alanine -> Undecaprenyl-diphospho-N-acetylmuramoyl-L-alanyl-D-glutamyl-meso-2,6-diaminopimeloyl-D-alanyl-D-alanine + UMP  (cytosol)
   Genes: WP_047006301.1

73. UDP-N-acetylglucosamine-N-acetylmuramyl-(pentapeptide)pyrophosphoryl-undecaprenol N-acetylglucosamine transferase (UAGPT3), EC 2.4.1.227
   UDP-N-acetyl-D-glucosamine + Undecaprenyl-diphospho-N-acetylmuramoyl-L-alanyl-D-glutamyl-meso-2,6-diaminopimeloyl-D-alanyl-D-alanine -> H+ + Undecaprenyl-diphospho-N-acetylmuramoyl-(N-acetylglucosamine)-L-ala-D-glu-meso-2,6-diaminopimeloyl-D-ala-D-ala + UDP  (cytosol)
   Genes: WP_047006299.1

74. PBP substrate translocator (UAAGMDt)
   Undecaprenyl-diphospho-N-acetylmuramoyl-(N-acetylglucosamine)-L-ala-D-glu-meso-2,6-diaminopimeloyl-D-ala-D-ala [cytosol] <-> Undecaprenyl-diphospho-N-acetylmuramoyl-(N-acetylglucosamine)-L-ala-D-glu-meso-2,6-diaminopimeloyl-D-ala-D-ala [extracellular space]

75. Ethanolamine ammonia-lyase (ETHAAL), EC 4.3.1.7
   Ethanolamine -> Acetaldehyde + Ammonium  (cytosol)

76. Fatty-acid-CoA thioesterase (decanoate) (FACOAE100), EC 3.1.2.2
   Decanoyl-CoA (n-C10:0CoA) + H2O -> CoA + Decanoate (n-C10:0) + H+  (cytosol)
   Genes: WP_047006134.1

77. Fatty-acid-CoA thioesterase (hexadecanoate) (FACOAE160), EC 3.1.2.22
   H2O + Palmitoyl-CoA (n-C16:0CoA) -> CoA + H+ + Hexadecanoate (n-C16:0)  (cytosol)
   Genes: WP_047005775.1 or WP_047006134.1

78. Fatty-acid-CoA thioesterase (octadecanoate) (FACOAE180), EC 3.1.2.2
   H2O + Stearoyl-CoA (n-C18:0CoA) -> CoA + H+ + Octadecanoate (n-C18:0)  (cytosol)
   Genes: WP_047006134.1

79. Fatty-acid-CoA thioesterase (hexanoate) (FACOAE60)
   H2O + Hexanoyl-CoA (n-C6:0CoA) -> CoA + H+ + Hexanoate (n-C6:0)  (cytosol)
   Genes: WP_047006134.1

80. Fatty-acid-CoA thioesterase (octanoate) (FACOAE80)
   H2O + Octanoyl-CoA (n-C8:0CoA) -> CoA + H+ + Octanoate (n-C8:0)  (cytosol)
   Genes: WP_047006134.1

81. Fatty-acid-CoA ligase (dodecanoate transport via vectoral Co-A coupling) (FACOAL120t2pp)
   ATP [cytosol] + CoA [cytosol] + Dodecanoate (n-C12:0) [periplasm] + H+ [periplasm] -> AMP [cytosol] + Dodecanoyl-CoA (n-C12:0CoA) [cytosol] + H+ [cytosol] + Diphosphate [cytosol]

82. Fatty-acid-CoA thioesterase (dodecanoate) (FACOAE120), EC 3.1.2.2
   Dodecanoyl-CoA (n-C12:0CoA) + H2O -> CoA + Dodecanoate (n-C12:0) + H+  (cytosol)
   Genes: WP_047006134.1

83. Fatty-acid-CoA ligase (tetradecanoate transport via vectoral Co-A coupling) (FACOAL140t2pp)
   ATP [cytosol] + CoA [cytosol] + H+ [periplasm] + Tetradecanoate (n-C14:0) [periplasm] -> AMP [cytosol] + H+ [cytosol] + Diphosphate [cytosol] + Tetradecanoyl-CoA (n-C14:0CoA) [cytosol]

84. Fatty-acid-CoA thioesterase (tetradecanoate) (FACOAE140), EC 3.1.2.2
   H2O + Tetradecanoyl-CoA (n-C14:0CoA) -> CoA + H+ + Tetradecanoate (n-C14:0)  (cytosol)
   Genes: WP_047005775.1 or WP_047006134.1

85. Fatty-acid-CoA ligase (tetradecenoate transport via vectoral Co-A coupling) (FACOAL141t2pp)
   ATP [cytosol] + CoA [cytosol] + H+ [periplasm] + Tetradecenoate (n-C14:1) [periplasm] -> AMP [cytosol] + H+ [cytosol] + Diphosphate [cytosol] + Tetradecenoyl-CoA (n-C14:1CoA) [cytosol]

86. Fatty-acid-CoA thioesterase (tetradecenoate) (FACOAE141)
   H2O + Tetradecenoyl-CoA (n-C14:1CoA) -> CoA + H+ + Tetradecenoate (n-C14:1)  (cytosol)
   Genes: WP_047006134.1

87. Fatty-acid-CoA ligase (hexadecenoate transport via vectoral Co-A coupling) (FACOAL161t2pp)
   ATP [cytosol] + CoA [cytosol] + H+ [periplasm] + Hexadecenoate (n-C16:1) [periplasm] -> AMP [cytosol] + H+ [cytosol] + Hexadecenoyl-CoA (n-C16:1CoA) [cytosol] + Diphosphate [cytosol]

88. Fatty-acid-CoA thioesterase (hexadecenoate) (FACOAE161)
   H2O + Hexadecenoyl-CoA (n-C16:1CoA) -> CoA + H+ + Hexadecenoate (n-C16:1)  (cytosol)
   Genes: WP_047005775.1 or WP_047006134.1

89. Fatty-acid-CoA ligase (octadecenoate transport via vectoral Co-A coupling) (FACOAL181t2pp)
   ATP [cytosol] + CoA [cytosol] + H+ [periplasm] + Octadecenoate (n-C18:1) [periplasm] -> AMP [cytosol] + H+ [cytosol] + Octadecenoyl-CoA (n-C18:1CoA) [cytosol] + Diphosphate [cytosol]

90. Fatty-acid-CoA thioesterase (octadecenoate) (FACOAE181)
   H2O + Octadecenoyl-CoA (n-C18:1CoA) -> CoA + H+ + Octadecenoate (n-C18:1)  (cytosol)
   Genes: WP_047006134.1

91. Glucosamine-1-phosphate N-acetyltransferase (G1PACT), EC 2.3.1.157
   Acetyl-CoA + D-Glucosamine 1-phosphate -> N-Acetyl-D-glucosamine 1-phosphate + CoA + H+  (cytosol)
   Genes: WP_047006153.1

92. UDP-N-acetylglucosamine diphosphorylase (UAGDP), EC 2.7.7.23
   N-Acetyl-D-glucosamine 1-phosphate + H+ + UTP -> Diphosphate + UDP-N-acetyl-D-glucosamine  (cytosol)
   Genes: WP_047006153.1

93. UDP-N-acetylglucosamine 1-carboxyvinyltransferase (UAGCVT), EC 2.5.1.7
   Phosphoenolpyruvate + UDP-N-acetyl-D-glucosamine -> Phosphate + UDP-N-acetyl-3-O-(1-carboxyvinyl)-D-glucosamine  (cytosol)
   Genes: WP_047005900.1

94. UDP-N-acetylenolpyruvoylglucosamine reductase (UAPGR), EC 1.3.1.98
   H+ + NADPH + UDP-N-acetyl-3-O-(1-carboxyvinyl)-D-glucosamine -> NADP+ + UDP-N-acetylmuramate  (cytosol)
   Genes: WP_047006297.1

95. UDP-N-acetylmuramoyl-L-alanine synthetase (UAMAS), EC 6.3.2.8
   L-Alanine + ATP + UDP-N-acetylmuramate -> ADP + H+ + Phosphate + UDP-N-acetylmuramoyl-L-alanine  (cytosol)
   Genes: WP_047006298.1

96. UDP-N-acetylmuramoyl-L-alanyl-D-glutamate synthetase (UAMAGS), EC 6.3.2.9
   ATP + D-Glutamate + UDP-N-acetylmuramoyl-L-alanine -> ADP + H+ + Phosphate + UDP-N-acetylmuramoyl-L-alanyl-D-glutamate  (cytosol)
   Genes: WP_047006300.1

97. UDP-N-acetylmuramoyl-L-alanyl-D-glutamyl-meso-2,6-diaminopimelate synthetase (UAAGDS), EC 6.3.2.13
   Meso-2,6-Diaminoheptanedioate + ATP + UDP-N-acetylmuramoyl-L-alanyl-D-glutamate -> ADP + H+ + Phosphate + UDP-N-acetylmuramoyl-L-alanyl-D-gamma-glutamyl-meso-2,6-diaminopimelate  (cytosol)
   Genes: WP_047006303.1

98. Alpha-D-glucose cytidylyltransferase (G1PCTYT), EC 2.7.7.33
   CTP + D-Glucose 1-phosphate + H+ <-> Diphosphate + CDP-glucose  (cytosol)

99. CDP glucose 4 6 dehydratase (CDPGLC46DH), EC 4.2.1.45
   CDP-glucose -> H2O + CDP-4-dehydro-6-deoxy-D-glucose  (cytosol)

100. CDP 4 dehydro 6 deoxyglucose reductase (CDP4D6DGLCRx)
   H+ + NADH + CDP-4-dehydro-6-deoxy-D-glucose -> H2O + NAD+ + CDP-4-dehydro-3-6-dideoxy-D-glucose  (cytosol)

101. CDP abequose synthase (CDPABEQS)
   H+ + NADH + CDP-4-dehydro-3-6-dideoxy-D-glucose -> NAD+ + CDP-abequose  (cytosol)

102. Glucose-1-phosphate thymidylyltransferase (G1PTT), EC 2.7.7.24
   DTTP + D-Glucose 1-phosphate + H+ -> DTDPglucose + Diphosphate  (cytosol)
   Genes: WP_047005668.1 or WP_047006779.1

103. DTDPglucose 4,6-dehydratase (TDPGDH), EC 4.2.1.46
   DTDPglucose -> DTDP-4-dehydro-6-deoxy-D-glucose + H2O  (cytosol)
   Genes: WP_047006782.1

104. DTDP-4-dehydrorhamnose 3,5-epimerase (TDPDRE), EC 5.1.3.13
   DTDP-4-dehydro-6-deoxy-D-glucose -> DTDP-4-dehydro-6-deoxy-L-mannose  (cytosol)
   Genes: WP_047006780.1

105. DTDP-4-dehydrorhamnose reductase (TDPDRR), EC 1.1.1.133
   DTDP-4-dehydro-6-deoxy-L-mannose + H+ + NADPH -> DTDP-L-rhamnose + NADP+  (cytosol)
   Genes: WP_047006781.1

106. UTP-glucose-1-phosphate uridylyltransferase (irreversible) (GALUi), EC 2.7.7.9
   D-Glucose 1-phosphate + H+ + UTP -> Diphosphate + UDPglucose  (cytosol)
   Genes: WP_047006799.1

107. UDPglucose 6-dehydrogenase (UDPGD), EC 1.1.1.22
   H2O + 2 NAD+ + UDPglucose -> 3 H+ + 2 NADH + UDP-D-glucuronate  (cytosol)
   Genes: WP_047006275.1

108. Glutamine-fructose-6-phosphate transaminase (GF6PTA), EC 2.6.1.16
   D-Fructose 6-phosphate + L-Glutamine -> D-Glucosamine 6-phosphate + L-Glutamate  (cytosol)
   Genes: WP_047006151.1

109. Phosphoglucosamine mutase (PGAMT), EC 5.4.2.10
   D-Glucosamine 1-phosphate <-> D-Glucosamine 6-phosphate  (cytosol)
   Genes: WP_047007788.1

110. Glutamate racemase (GLUR), EC 5.1.1.3
   D-Glutamate <-> L-Glutamate  (cytosol)
   Genes: WP_047005927.1

111. Myo-inositol 1-phosphatase (MI1PP), EC 3.1.3.25
   H2O + 1D-myo-Inositol 1-phosphate -> Myo-Inositol + Phosphate  (cytosol)
   Genes: WP_047005631.1 or WP_047005889.1 or WP_047007007.1

112. O-antigen Acetyl-Transferase (OACT)
   Acetyl-CoA + Undecaprenyl diphosphate galactose-rhamnose-mannose-abequose -> CoA + Undecaprenyl diphosphate galactose-rhamnose-mannose-abequose-acetyl  (cytosol)

113. Undecaprenyl-diphosphatase (UDCPDP)
   H2O + Undecaprenyl diphosphate -> H+ + Phosphate + Undecaprenyl phosphate  (cytosol)
   Genes: WP_047006758.1

114. Undecaprenyl-diphosphatase (periplasm) (UDCPDPex)
   H2O + Undecaprenyl diphosphate -> H+ + Phosphate + Undecaprenyl phosphate  (extracellular space)
   Genes: WP_047006758.1

115. GDP-mannose phyrophosphatase (GDPMNP), EC 3.6.1.21
   GDP-D-mannose + H2O -> GMP + 2 H+ + D-Mannose 1-phosphate  (cytosol)

116. Mannose-1-phosphate guanylyltransferase (GDP) (MAN1PT2), EC 2.7.7.22
   GDP + H+ + D-Mannose 1-phosphate -> GDP-D-mannose + Phosphate  (cytosol)
   Genes: WP_047007149.1

Genes: WP_047005966.1, WP_047005465.1, WP_047005555.1, WP_047006795.1, WP_047005940.1, WP_047006042.1, WP_047007248.1, WP_047006531.1, WP_047006296.1, WP_047006958.1, WP_071961154.1, WP_047006134.1, WP_047005775.1, WP_047006153.1, WP_047005668.1, WP_047006779.1, WP_047006799.1, WP_047006151.1, WP_047005927.1, WP_047007149.1, WP_047005631.1, WP_047005889.1, WP_047007007.1, WP_047006301.1, WP_047007788.1, WP_047006780.1, WP_047006781.1, WP_047006782.1, WP_047006303.1, WP_047005900.1, WP_047006299.1, WP_047006300.1, WP_047006298.1, WP_047006297.1, WP_047006758.1, WP_047006275.1, WP_047006302.1